ITSN2: predicted functional interactions
Reactome functional interaction network. Organism: Homo sapiens.

ITSN2 has a predicted functional interaction (classifier score) with AP2A1 (0.88), AP2A2 (0.93), AP2B1 (0.92), AP2M1 (0.92), ARHGAP27 (0.94), CLTA (0.92), CLTB (0.88), DNM2 (0.93), EPN2 (0.88), EPS15 (0.98), EPS15L1 (0.99), FCHO1 (0.90), FCHSD2 (0.95), ITSN1 (0.96), PACSIN3 (0.88), REPS1 (0.89), RIN3 (0.96), SGIP1 (0.89), SH3KBP1 (0.89), SYNJ2 (0.89).